Pathway: Phenylalanine, tyrosine and tryptophan biosynthesis - Burkholderia contaminans
KEGG pathway bcon00400
Organism: Burkholderia contaminans (Prokaryotes > Bacteria > Betaproteobacteria > Burkholderia)
Derived from the reference map by orthology, which does not show that the pathway is active here.
Class: Metabolism > Amino acid metabolism

Shikimate pathway, phosphoenolpyruvate + erythrose-4P => chorismate (module M00022, complete in this genome)
Step 1: Phosphoenolpyruvate + D-Erythrose 4-phosphate => 2-Dehydro-3-deoxy-D-arabino-heptonate 7-phosphate. Phosphoenolpyruvate + D-Erythrose 4-phosphate + H2O <=> 2-Dehydro-3-deoxy-D-arabino-heptonate 7-phosphate + Orthophosphate (R01826, EC 2.5.1.54). Catalysed by 3-deoxy-7-phosphoheptulonate synthase: NL30_12020, NL30_17660.
Step 2: 2-Dehydro-3-deoxy-D-arabino-heptonate 7-phosphate => 3-Dehydroquinate. 2-Dehydro-3-deoxy-D-arabino-heptonate 7-phosphate <=> 3-Dehydroquinate + Orthophosphate (R03083, EC 4.2.3.4). Catalysed by 3-dehydroquinate synthase: NL30_19775.
Step 3: 3-Dehydroquinate <=> 3-Dehydroshikimate. 3-Dehydroquinate <=> 3-Dehydroshikimate + H2O (R03084, EC 4.2.1.10). Catalysed by 3-dehydroquinate dehydratase II: NL30_16340, NL30_21060.
Step 4: 3-Dehydroshikimate <=> Shikimate. Shikimate + NADP+ <=> 3-Dehydroshikimate + NADPH + H+ (R02413, EC 1.1.1.25). Catalysed by shikimate dehydrogenase: aroE (NL30_21030), aroE (NL30_34700).
Step 5: Shikimate => Shikimate 3-phosphate. ATP + Shikimate <=> ADP + Shikimate 3-phosphate (R02412, EC 2.7.1.71). Catalysed by shikimate kinase: NL30_19770, NL30_14445.
Step 6: Shikimate 3-phosphate <=> 5-O-(1-Carboxyvinyl)-3-phosphoshikimate. Phosphoenolpyruvate + Shikimate 3-phosphate <=> Orthophosphate + 5-O-(1-Carboxyvinyl)-3-phosphoshikimate (R03460, EC 2.5.1.19). Catalysed by 3-phosphoshikimate 1-carboxyvinyltransferase: NL30_10430.
Step 7: 5-O-(1-Carboxyvinyl)-3-phosphoshikimate => Chorismate. 5-O-(1-Carboxyvinyl)-3-phosphoshikimate <=> Chorismate + Orthophosphate (R01714, EC 4.2.3.5). Catalysed by chorismate synthase: NL30_08405.

Tryptophan biosynthesis, chorismate => tryptophan (module M00023, complete in this genome)
Step 1: Chorismate => Anthranilate. Chorismate + Ammonia <=> Anthranilate + Pyruvate + H2O (R00985, EC 4.1.3.27). Catalysed by anthranilate synthase component I: NL30_20410; anthranilate synthase component II: NL30_20405. Alternatively: Chorismate + L-Glutamine <=> Anthranilate + Pyruvate + L-Glutamate (R00986, EC 4.1.3.27). Catalysed by anthranilate synthase component I: NL30_20410; anthranilate synthase component II: NL30_20405.
Step 2: Anthranilate <=> N-(5-Phospho-D-ribosyl)anthranilate. N-(5-Phospho-D-ribosyl)anthranilate + Diphosphate <=> Anthranilate + 5-Phospho-alpha-D-ribose 1-diphosphate (R01073, EC 2.4.2.18). Catalysed by anthranilate phosphoribosyltransferase: trpD (NL30_20400).
Step 3: N-(5-Phospho-D-ribosyl)anthranilate <=> 1-(2-Carboxyphenylamino)-1-deoxy-D-ribulose 5-phosphate (R03509, EC 5.3.1.24). Catalysed by phosphoribosylanthranilate isomerase: NL30_07405.
Step 4: 1-(2-Carboxyphenylamino)-1-deoxy-D-ribulose 5-phosphate <=> Indoleglycerol phosphate. 1-(2-Carboxyphenylamino)-1-deoxy-D-ribulose 5-phosphate <=> Indoleglycerol phosphate + CO2 + H2O (R03508, EC 4.1.1.48). Catalysed by indole-3-glycerol phosphate synthase: trpC (NL30_20395).
Step 5: Indoleglycerol phosphate <=> L-Tryptophan. L-Serine + Indoleglycerol phosphate <=> L-Tryptophan + D-Glyceraldehyde 3-phosphate + H2O (R02722, EC 4.2.1.20). Catalysed by tryptophan synthase alpha chain: NL30_07390; tryptophan synthase beta chain: NL30_07400.

Phenylalanine biosynthesis, chorismate => phenylpyruvate => phenylalanine (module M00024, complete in this genome)
Step 1: Chorismate <=> Prephenate (R01715, EC 5.4.99.5). Catalysed by chorismate mutase: NL30_10645; chorismate mutase / prephenate dehydratase: NL30_10440.
Step 2: Prephenate => Phenylpyruvate. Prephenate <=> Phenylpyruvate + H2O + CO2 (R01373, EC 4.2.1.51, 4.2.1.91). Catalysed by cyclohexadienyl dehydratase: NL30_18970; chorismate mutase / prephenate dehydratase: NL30_10440.
Step 3: Phenylpyruvate <=> L-Phenylalanine. L-Phenylalanine + 2-Oxoglutarate <=> Phenylpyruvate + L-Glutamate (R00694, EC 2.6.1.57, 2.6.1.9). Catalysed by histidinol-phosphate aminotransferase: NL30_34725, NL30_19940, NL30_27120; aromatic-amino-acid transaminase: NL30_05210, NL30_25420, NL30_25735.

Tyrosine biosynthesis, chorismate => HPP => tyrosine (module M00025, complete in this genome)
Step 1: Chorismate <=> Prephenate. Reaction R01715 (NL30_10645, NL30_10440), as in step 1 of module M00024.
Step 2: Prephenate <=> 3-(4-Hydroxyphenyl)pyruvate. Prephenate + NAD+ <=> 3-(4-Hydroxyphenyl)pyruvate + CO2 + NADH + H+ (R01728, EC 1.3.1.12). Catalysed by prephenate dehydrogenase: NL30_10435.
Step 3: 3-(4-Hydroxyphenyl)pyruvate <=> L-Tyrosine. L-Tyrosine + 2-Oxoglutarate <=> 3-(4-Hydroxyphenyl)pyruvate + L-Glutamate (R00734, EC 2.6.1.57, 2.6.1.9). Catalysed by histidinol-phosphate aminotransferase: NL30_34725, NL30_19940, NL30_27120; aromatic-amino-acid transaminase: NL30_05210, NL30_25420, NL30_25735.

Further reactions
- Prephenate => L-Arogenate. Oxaloacetate + L-Arogenate <=> L-Aspartate + Prephenate (R01731, EC 2.6.1.57). Catalysed by aromatic-amino-acid transaminase: NL30_05210, NL30_25420, NL30_25735.
- L-Arogenate => L-Phenylalanine. L-Arogenate <=> L-Phenylalanine + H2O + CO2 (R00691, EC 4.2.1.51, 4.2.1.91). Catalysed by cyclohexadienyl dehydratase: NL30_18970; chorismate mutase / prephenate dehydratase: NL30_10440.
- 3-Dehydroshikimate => 3,4-Dihydroxybenzoate. 3-Dehydroshikimate <=> 3,4-Dihydroxybenzoate + H2O (R01627, EC 4.2.1.118). Catalysed by 3-dehydroshikimate dehydratase: NL30_16345.
- Shikimate <=> 3-Dehydroshikimate. Shikimate + NAD+ <=> 3-Dehydroshikimate + NADH + H+ (R06847, EC 1.1.1.24). Catalysed by quinate/shikimate dehydrogenase (NAD+): NL30_16335.
- Chorismate => 3-Hydroxybenzoate. Chorismate <=> 3-Hydroxybenzoate + Pyruvate (R10597, EC 4.1.3.45). Catalysed by chorismate lyase / 3-hydroxybenzoate synthase: NL30_26875.
- Indoleglycerol phosphate <=> Indole. Indoleglycerol phosphate <=> Indole + D-Glyceraldehyde 3-phosphate (R02340, EC 4.2.1.20). Catalysed by tryptophan synthase alpha chain: NL30_07390; tryptophan synthase beta chain: NL30_07400.
- Indole => L-Tryptophan. L-Serine + Indole <=> L-Tryptophan + H2O (R00674, EC 4.2.1.20). Catalysed by tryptophan synthase alpha chain: NL30_07390; tryptophan synthase beta chain: NL30_07400.
- L-Phenylalanine => L-Tyrosine. Tetrahydrobiopterin + L-Phenylalanine + Oxygen <=> Dihydrobiopterin + L-Tyrosine + H2O (R01795, EC 1.14.16.1). Catalysed by phenylalanine-4-hydroxylase: NL30_19115.
- Quinate <=> 3-Dehydroquinate. Quinate + NAD+ <=> 3-Dehydroquinate + NADH + H+ (R01872, EC 1.1.1.24). Catalysed by quinate/shikimate dehydrogenase (NAD+): NL30_16335.

Modules complete in this genome
- Shikimate pathway, phosphoenolpyruvate + erythrose-4P => chorismate (M00022)
- Tryptophan biosynthesis, chorismate => tryptophan (M00023)
- Phenylalanine biosynthesis, chorismate => phenylpyruvate => phenylalanine (M00024)
- Tyrosine biosynthesis, chorismate => HPP => tyrosine (M00025)
